One subsystem of Path2Models BMID000000140797, a genome-scale metabolic model of Brucella canis (strain ATCC 23365 / NCTC 10854): 7 reactions and 6 genes.
The model assigns no subsystems; reactions are grouped by the KEGG pathway of their KEGG reaction, so a group may be only a fragment of its pathway. Arrows are two-way because the pipeline did not curate directions.

1. Protocatechuate:oxygen 3,4-oxidoreductase (decyclizing), EC 1.13.11.3
   2 H(+) + 3-carboxy-cis,cis-muconate(3-) <-> 3,4-dihydroxybenzoate + dioxygen  (intracellular)
   Genes: pcaG [BCAN_B0646] or MetaCyc_GJ7I_2848_MONOMER

2. salicylate,NADH:oxygen oxidoreductase (1-hydroxylating, decarboxylating), EC 1.14.13.1
   2 H(+) + NADH(2-) + salicylate + dioxygen <-> CO(2) + catechol + H2O + NAD(+)  (intracellular)
   Genes: BCAN_RS03460 [BCAN_A0761] or MetaCyc_GJ7I_753_MONOMER

3. 1-hydroxy-2-naphthoate,NADH:oxygen oxidoreductase (2-hydroxylating, decarboxylating), EC 1.14.13.1, 1.14.13.135
   2 H(+) + NADH(2-) + 1-hydroxy-2-naphthoate + dioxygen <-> CO(2) + H2O + NAD(+) + naphthalene-1,2-diol  (intracellular)
   Genes: BCAN_RS03460 [BCAN_A0761]

4. R07687, EC 1.14.-.-
   2 H(+) + dioxygen + acene + 2 e(-) <-> Anthracene-9,10-dihydrodiol  (intracellular)
   Genes: BCAN_RS11890 [BCAN_B0391]

5. R05657, EC 2.1.1.-
   1-phenanthrol + CH3-R <-> L-argininium(1+) + 1-methoxyphenanthrene  (intracellular)
   Genes: BCAN_RS07365 [BCAN_A1625]

6. R09180, EC 2.1.1.-
   CH3-R + 1-Hydroxy-6-methoxypyrene <-> 1,6-Dimethoxypyrene + L-argininium(1+)  (intracellular)
   Genes: BCAN_RS07365 [BCAN_A1625]

7. R09177, EC 2.1.1.-
   H(+) + S-adenosyl-L-homocysteine + 1-Methoxypyrene <-> S-adenosyl-L-methionine + 1-Hydroxypyrene  (intracellular)
   Genes: BCAN_RS07365 [BCAN_A1625]

Genes: pcaG, MetaCyc_GJ7I_2848_MONOMER, BCAN_RS03460, MetaCyc_GJ7I_753_MONOMER, BCAN_RS07365, BCAN_RS11890

Subsystem: Polycyclic aromatic hydrocarbon degradation